Organism: Solanum lycopersicum
Source: MapMan bin assignment (PLAZA 5.0)

Genes assigned to this bin (2):
- LOC101268120 (clathrin coat assembly protein AP180)
- LOC101252748 (clathrin coat assembly protein AP180-like)

MapMan bin: Vesicle trafficking > post-Golgi trafficking > clathrin coated vesicle (CCV) machinery > CCV accessory factor activities > clathrin assembly protein (AP180)
Identifier: 22.3.1.8.1
Parent bin: Vesicle trafficking > post-Golgi trafficking > clathrin coated vesicle (CCV) machinery > CCV accessory factor activities
